7-cyano-7-deazaguanine biosynthesis in Oceanisphaera psychrotolerans

Class: Purine metabolism. Proteins placed by automatic annotation (unreviewed entries).

Member: 6-carboxytetrahydropterin synthase (EC 4.1.2.50). Genes: BFR47_17280 (A0A1J4QDR4)
  7,8-dihydroneopterin 3'-triphosphate + H2O = 6-carboxy-5,6,7,8-tetrahydropterin + triphosphate + acetaldehyde + 2 H(+) [RHEA:27966]
Member: 7-cyano-7-deazaguanine synthase (EC 6.3.4.20). Genes: queC (BFR47_17275, A0A1J4QCR7)
  7-carboxy-7-carbaguanine + NH4(+) + 2 ATP = 7-cyano-7-carbaguanine + 2 AMP + 2 diphosphate + 2 H(+) [RHEA:27982]
